One subsystem of Gut microbiome atlas model msp_0753, a genome-scale metabolic model of unclassified Muribaculaceae (metagenomic species pangenome msp_0753): 9 reactions.
The model file names no subsystems; reactions are grouped by the subsystem or pathway that their identifiers have in BiGG, VMH, KEGG or MetaCyc, so a group may be only a fragment of its pathway.

- NADH + H+ + Glycerone-phosphate → NAD + Glycerol-3-phosphate in the cytosol. sn-Glycerol-3-phosphate:NAD+ 2-oxidoreductase (EC 1.1.1.8, 1.1.1.94, 1.1.1.261), no gene assigned.
- CTP + Glycerol-3-phosphate ⇌ PPi + CDPglycerol in the cytosol. CTP:sn-glycerol-3-phosphate cytidylyltransferase (EC 2.7.7.39), no gene assigned.
- Glycerol-3-phosphate + CDP-diacylglycerol → CMP + Phosphatidylglycerophosphate in the cytosol. CDPdiacylglycerol:sn-glycerol-3-phosphate 3-phosphatidyltransferase (EC 2.7.8.5), no gene assigned.
- H2O + Phosphatidylglycerophosphate → Phosphate + H+ + Phosphatidylglycerol in the cytosol. Phosphatidylglycerophosphate phosphohydrolase (EC 3.1.3.27), no gene assigned.
- 2 Phosphatidylglycerol ⇌ Glycerol + Cardiolipin in the cytosol. cardiolipin synthase (EC 2.7.8.-), no gene assigned.
- CTP + Phosphocholine ⇌ PPi + CDPcholine in the cytosol. CTP:choline-phosphate cytidylyltransferase (EC 2.7.7.15), no gene assigned.
- CTP + 1,2-diacyl-sn-glycerol 3-phosphate ⇌ PPi + CDP-diacylglycerol in the cytosol. CTP:phosphatidate cytidyltransferase (EC 2.7.7.41), no gene assigned.
- H+ + ps_BS → CO2 + Phosphatidylethanolamine in the cytosol. Phsophatidyl-L-serine carboxy-lyase (EC 4.1.1.65), no gene assigned.
- H2O + Phosphatidylethanolamine → Carboxylic acid + H+ + L-1-Lysophosphatidylethanolamine in the cytosol. Phosphatidylethanolamine 1-acylhydrolase (EC 3.1.1.32), no gene assigned.

Subsystem: Glycerophospholipid metabolism